Lipoate biosynthesis in Ignatzschineria rhizosphaerae HR5S32

Genome GCF_022655595.1 (Gammaproteobacteria); 3 of 3 orthologous groups present.

- LipA, Lipoate synthase (COG0320; EC 2.8.1.8): MMG00_RS06485 (WP_242153073.1, 314 aa)
  [[Fe-S] cluster scaffold protein carrying a second [4Fe-4S](2+) cluster] + N(6)-octanoyl-L-lysyl-[protein] + 2 oxidized [2Fe-2S]-[ferredoxin] + 2 S-adenosyl-L-methionine + 4 H(+) = [[Fe-S] cluster scaffold protein] + N(6)-[(R)-dihydrolipoyl]-L-lysyl-[protein] + 4 Fe(3+) + 2 hydrogen sulfide + 2 5'-deoxyadenosine + 2 L-methionine + 2 reduced [2Fe-2S]-[ferredoxin]
- LipB, Lipoate-protein ligase B (COG0321; EC 2.3.1.181): MMG00_RS06890 (WP_242146756.1, 206 aa)
  octanoyl-[ACP] + L-lysyl-[protein] = N(6)-octanoyl-L-lysyl-[protein] + holo-[ACP] + H(+)
- LplA, Lipoate-protein ligase A (COG0095; EC 6.3.1.20): MMG00_RS05565 (WP_242152594.1, 338 aa)
  L-lysyl-[lipoyl-carrier protein] + (R)-lipoate + ATP = N(6)-[(R)-lipoyl]-L-lysyl-[lipoyl-carrier protein] + AMP + diphosphate + H(+)
